A KEGG organism pathway
Organism: Cellulosimicrobium sp. TH-20 (Prokaryotes > Bacteria > Actinomycetota > Cellulosimicrobium)
Projected from a reference pathway through KEGG orthologs, so not all of it need apply to this organism.

## Genes
  B8281_12475: 30S ribosomal protein S1 [K02945]
  B8281_15005: 30S ribosomal protein S2 [K02967]
  B8281_17680: 30S ribosomal protein S3 [K02982]
  B8281_13490: 30S ribosomal protein S4 [K02986]
  B8281_17625: 30S ribosomal protein S5 [K02988]
  B8281_03960: 30S ribosomal protein S6 [K02990]
  B8281_17730: 30S ribosomal protein S7 [K02992]
  B8281_17640: 30S ribosomal protein S8 [K02994]
  B8281_17525: 30S ribosomal protein S9 [K02996]
  B8281_17715: 30S ribosomal protein S10 [K02946]
  B8281_17580: 30S ribosomal protein S11 [K02948]
  B8281_17735: 30S ribosomal protein S12 [K02950]
  B8281_17585: 30S ribosomal protein S13 [K02952]
  B8281_17645: 30S ribosomal protein S14 [K02954]
  B8281_02510: 30S ribosomal protein S14 [K02954]
  B8281_14860: 30S ribosomal protein S15 [K02956]
  B8281_15070: 30S ribosomal protein S16 [K02959]
  B8281_17665: 30S ribosomal protein S17 [K02961]
  B8281_03970: 30S ribosomal protein S18 [K02963]
  B8281_17690: 30S ribosomal protein S19 [K02965]
  B8281_10670: 30S ribosomal protein S20 [K02968]
  B8281_17795: 50S ribosomal protein L1 [K02863]
  B8281_17695: 50S ribosomal protein L2 [K02886]
  B8281_17710: 50S ribosomal protein L3 [K02906]
  B8281_17705: 50S ribosomal protein L4 [K02926]
  B8281_17650: 50S ribosomal protein L5 [K02931]
  B8281_17635: 50S ribosomal protein L6 [K02933]
  B8281_17750: 50S ribosomal protein L7/L12 [K02935]
  B8281_03975: 50S ribosomal protein L9 [K02939]
  B8281_17755: 50S ribosomal protein L10 [K02864]
  B8281_17800: 50S ribosomal protein L11 [K02867]
  B8281_17530: 50S ribosomal protein L13 [K02871]
  B8281_17660: 50S ribosomal protein L14 [K02874]
  B8281_17615: 50S ribosomal protein L15 [K02876]
  B8281_17675: 50S ribosomal protein L16 [K02878]
  B8281_17570: 50S ribosomal protein L17 [K02879]
  B8281_17630: 50S ribosomal protein L18 [K02881]
  B8281_15050: 50S ribosomal protein L19 [K02884]
  B8281_14320: 50S ribosomal protein L20 [K02887]
  B8281_10390: 50S ribosomal protein L21 [K02888]
  B8281_17685: 50S ribosomal protein L22 [K02890]
  B8281_17700: 50S ribosomal protein L23 [K02892]
  B8281_17655: 50S ribosomal protein L24 [K02895]
  B8281_08150: 50S ribosomal protein L25/general stress protein Ctc [K02897]
  B8281_10395: 50S ribosomal protein L27 [K02899]
  B8281_10270: 50S ribosomal protein L28 [K02902]
  B8281_02520: 50S ribosomal protein L28 [K02902]
  B8281_17670: 50S ribosomal protein L29 [K02904]
  B8281_17620: 50S ribosomal protein L30 [K02907]
  B8281_09215: 50S ribosomal protein L31 [K02909]
  B8281_02505: 50S ribosomal protein L31 [K02909]
  B8281_10310: 50S ribosomal protein L32 [K02911]
  B8281_02480: 50S ribosomal protein L32 [K02911]
  B8281_17925: 50S ribosomal protein L33 [K02913]
  B8281_02515: 50S ribosomal protein L33 [K02913]
  B8281_03850: 50S ribosomal protein L34 [K02914]
  B8281_14325: 50S ribosomal protein L35 [K02916]
  B8281_17590: 50S ribosomal protein L36 [K02919]
  B8281_02500: 50S ribosomal protein L36 [K02919]
  B8281_07155: 16S ribosomal RNA [K01977]
  B8281_09675: 16S ribosomal RNA [K01977]
  B8281_14200: 16S ribosomal RNA [K01977]
  B8281_14195: 23S ribosomal RNA [K01980]
  B8281_09680: 23S ribosomal RNA [K01980]
  B8281_07160: 23S ribosomal RNA [K01980]
  rrf (B8281_07165): 5S ribosomal RNA [K01985]
  rrf (B8281_09685): 5S ribosomal RNA [K01985]
  rrf (B8281_14190): 5S ribosomal RNA [K01985]

The pathway described above: Ribosome - Cellulosimicrobium sp. TH-20
KEGG pathway cet03010
Class: Genetic Information Processing > Translation
